Pentose phosphate pathway - Campylobacter porcelli
KEGG pathway camy00030
Organism: Campylobacter porcelli (Prokaryotes > Bacteria > Campylobacterota > Campylobacter)
Genes are placed on KEGG's reference pathway by orthology. The organism may not use every step.
Class: Metabolism > Carbohydrate metabolism

[Pentose phosphate pathway, non-oxidative phase, fructose-6P => ribose-5P (module M00007, complete in this genome)]
1. D-Fructose 6-phosphate + D-Glyceraldehyde 3-phosphate <=> D-Erythrose 4-phosphate + D-Xylulose 5-phosphate (R01067, EC 2.2.1.1). Catalysed by transketolase: tkt (CSUIS_1587).
2. D-Erythrose 4-phosphate + D-Fructose 6-phosphate <=> Sedoheptulose 7-phosphate + D-Glyceraldehyde 3-phosphate. Sedoheptulose 7-phosphate + D-Glyceraldehyde 3-phosphate <=> D-Erythrose 4-phosphate + D-Fructose 6-phosphate (R08575, EC 2.2.1.2). Catalysed by transaldolase: tal (CSUIS_0242).
3. Sedoheptulose 7-phosphate + D-Glyceraldehyde 3-phosphate <=> D-Ribose 5-phosphate + D-Xylulose 5-phosphate (R01641, EC 2.2.1.1). Catalysed by transketolase: tkt.
4. D-Xylulose 5-phosphate <=> D-Ribulose 5-phosphate. D-Ribulose 5-phosphate <=> D-Xylulose 5-phosphate (R01529, EC 5.1.3.1). Catalysed by ribulose-phosphate 3-epimerase: rpe (CSUIS_0908).
5. D-Ribulose 5-phosphate <=> D-Ribose 5-phosphate. D-Ribose 5-phosphate <=> D-Ribulose 5-phosphate (R01056, EC 5.3.1.6). Catalysed by ribose 5-phosphate isomerase B: rpiB (CSUIS_0990).

[Pentose phosphate pathway (Pentose phosphate cycle) (module M00004, partly present)]
1. beta-D-Glucose 6-phosphate => D-Glucono-1,5-lactone 6-phosphate. Reaction R02736 or R10907. No gene is listed for this step.
2. D-Glucono-1,5-lactone 6-phosphate => 6-Phospho-D-gluconate. Reaction R02035. No gene is listed for this step.
3. 6-Phospho-D-gluconate => D-Ribulose 5-phosphate. Reaction R01528 or R10221. No gene is listed for this step.
4. D-Ribulose 5-phosphate <=> D-Xylulose 5-phosphate. Reaction R01529 (rpe), as in step 4 of module M00007.
5. From the product of step 3: D-Ribulose 5-phosphate <=> D-Ribose 5-phosphate. Reaction R01056 (rpiB), as in step 5 of module M00007.
6. D-Ribose 5-phosphate + D-Xylulose 5-phosphate <=> Sedoheptulose 7-phosphate + D-Glyceraldehyde 3-phosphate. Reaction R01641 (tkt), as in step 3 of module M00007.
7. Sedoheptulose 7-phosphate + D-Glyceraldehyde 3-phosphate <=> D-Erythrose 4-phosphate + D-Fructose 6-phosphate. Reaction R08575 (tal), as in step 2 of module M00007.
8. D-Erythrose 4-phosphate + D-Xylulose 5-phosphate <=> D-Fructose 6-phosphate + D-Glyceraldehyde 3-phosphate. Reaction R01067 (tkt), as in step 1 of module M00007.
9. D-Fructose 6-phosphate <=> alpha-D-Glucose 6-phosphate. alpha-D-Glucose 6-phosphate <=> D-Fructose 6-phosphate (R13199, EC 5.3.1.9). Catalysed by glucose-6-phosphate isomerase: pgi (CSUIS_1053).
10. alpha-D-Glucose 6-phosphate <=> beta-D-Glucose 6-phosphate (R02739, EC 5.3.1.9). Catalysed by glucose-6-phosphate isomerase: pgi.

[Further reactions]
  D-Fructose 1,6-bisphosphate <=> D-Glyceraldehyde 3-phosphate. D-Fructose 1,6-bisphosphate <=> Glycerone phosphate + D-Glyceraldehyde 3-phosphate (R01068, EC 4.1.2.13). Catalysed by fructose-bisphosphate aldolase, class II: fbaA (CSUIS_1086).
  D-Ribose 5-phosphate <=> 5-Phospho-alpha-D-ribose 1-diphosphate. ATP + D-Ribose 5-phosphate <=> AMP + 5-Phospho-alpha-D-ribose 1-diphosphate (R01049, EC 2.7.6.1). Catalysed by ribose-phosphate pyrophosphokinase: prs (CSUIS_1232).
  D-Fructose 1,6-bisphosphate => D-Fructose 6-phosphate. D-Fructose 1,6-bisphosphate + H2O <=> D-Fructose 6-phosphate + Orthophosphate (R00762, EC 3.1.3.11). Catalysed by fructose-1,6-bisphosphatase I: fbp (CSUIS_1005).
  alpha-D-Glucose 6-phosphate <=> beta-D-Fructose 6-phosphate (R02740, EC 5.3.1.9). Catalysed by glucose-6-phosphate isomerase: pgi.
  alpha-D-Ribose 1-phosphate <=> D-Ribose 5-phosphate (R01057, EC 5.4.2.2). Catalysed by phosphomannomutase / phosphoglucomutase: CSUIS_1034.

[Modules complete in this genome]
  PRPP biosynthesis, ribose-5P => PRPP (M00005)
  Pentose phosphate pathway, non-oxidative phase, fructose-6P => ribose-5P (M00007)
